EMBL GEMs Lactobacillus hordei DSM 19519: Redox Metabolism
Organism: Lactobacillus hordei DSM 19519
3 reactions and 1 gene.
The model file names no subsystems; reactions are grouped by the subsystem or pathway that their identifiers have in BiGG, VMH, KEGG or MetaCyc, so a group may be only a fragment of its pathway.

1. Aldehyde dehydrogenase  formaldehyde  NAD (ALDD1), EC 1.2.1.46
   Formaldehyde + H2O + Nicotinamide adenine dinucleotide => Formate + 2 H+ + Nicotinamide adenine dinucleotide - reduced  (cytosol)
   Genes: G6O70_RS07975 [WP_057870324_1]

2. MYCTR
   Nicotinamide adenine dinucleotide phosphate + 2 Mycothiol (reduced) <=> H+ + Nicotinamide adenine dinucleotide phosphate - reduced + Mycothiol (oxidized - dimer)  (cytosol)

3. MYCTR2
   Oxidized glutathione + 2 Mycothiol (reduced) <=> 2 Reduced glutathione + Mycothiol (oxidized - dimer)  (cytosol)